# Toluene degradation - Komagataeibacter oboediens
KEGG pathway koi00623
Organism: Komagataeibacter oboediens (Prokaryotes > Bacteria > Alphaproteobacteria > Komagataeibacter)
The steps and any description are KEGG's general ones. This genome's genes are matched to them by orthology.
Class: Metabolism > Xenobiotics biodegradation and metabolism

Reactions:
  3-Chloro-2-methyldienelactone => 3-Chloro-2-methylmaleylacetate. 3-Chloro-2-methyldienelactone + H2O <=> 3-Chloro-2-methylmaleylacetate (R09220, EC 3.1.1.45). Catalysed by carboxymethylenebutenolidase: LV478_08900, LV478_15775.
  2-Chloro-5-methyl-cis-dienelactone => 2-Chloro-5-methylmaleylacetate. 2-Chloro-5-methyl-cis-dienelactone + H2O <=> 2-Chloro-5-methylmaleylacetate (R09222, EC 3.1.1.45). Catalysed by carboxymethylenebutenolidase: LV478_08900, LV478_15775.
